A KEGG organism pathway
Organism: Dietzia lutea (Prokaryotes > Bacteria > Actinomycetota > Dietzia)
Projected from a reference pathway through KEGG orthologs, so not all of it need apply to this organism.

Genes
* A6035_15500: molecular chaperone HtpG [K04079]
* A6035_05095: tRNA-Met [K14230]
* A6035_05100: tRNA-Met [K14230]
* A6035_05990: tRNA-Met [K14230]
* A6035_12000: tRNA-Met [K14230]
* dnaK (A6035_14430): molecular chaperone DnaK [K04043]
* groEL (A6035_04415): molecular chaperone GroEL [K04077; EC 5.6.1.7]
* groEL (A6035_13570): molecular chaperone GroEL [K04077; EC 5.6.1.7]

This pathway is Integrated stress response (ISR) signaling pathway - Dietzia lutea.
KEGG pathway dlu04156
Class: Cellular Processes > Cell growth and death
